L-threonine biosynthesis in Thalassiosira pseudonana

Class: Amino-acid biosynthesis. Proteins placed by automatic annotation (unreviewed entries).

Sub-pathway: L-threonine from L-aspartate
Step 1 of 5: aspartate kinase (EC 2.7.2.4); homoserine dehydrogenase (EC 1.1.1.3). Genes: THAPS_29008 (B5YNN0)
  L-aspartate + ATP = 4-phospho-L-aspartate + ADP [RHEA:23776]
  L-homoserine + NADP(+) = L-aspartate 4-semialdehyde + NADPH + H(+) [RHEA:15761]
Step 3 of 5: homoserine dehydrogenase (EC 1.1.1.3). Genes: THAPSDRAFT_40655 (B8C240), THAPSDRAFT_29144 (B8C6V8)
  L-homoserine + NADP(+) = L-aspartate 4-semialdehyde + NADPH + H(+) [RHEA:15761]
Step 4 of 5: homoserine kinase (EC 2.7.1.39). Genes: THAPSDRAFT_28592 (B8C5L6)
  L-homoserine + ATP = O-phospho-L-homoserine + ADP + H(+) [RHEA:13985]

Not placed at a step:
Other members. Genes: THAPSDRAFT_269371 (B8C772), THAPSDRAFT_24587 (B8CAZ2)
